RNA processing > organelle machinery > RNA modification > C-to-U RNA editing > PPR-type RNA editing factor activities > RNA editing factor (CRR28)
Phyllostachys edulis, MapMan bin assignment (PLAZA 5.0)

Identifier: 16.11.3.3.4.46
Parent bin: RNA processing > organelle machinery > RNA modification > C-to-U RNA editing > PPR-type RNA editing factor activities

Genes assigned to this bin (1):
- PH02Gene33205
